Glutamine biosynthesis in Rouxiella chamberiensis DSM 28324

Genome GCF_026967475.1 (Gammaproteobacteria); 3 of 6 orthologous groups present.

- GdhA, Glutamate dehydrogenase (COG0334; EC 1.4.1.2;EC 1.4.1.4): O1V66_RS08510 (WP_045046817.1, 424 aa)
- GlnA, Glutamine synthetase (COG0174; EC 6.3.1.2): O1V66_RS02920 (WP_152623607.1, 472 aa), O1V66_RS17015 (WP_045049687.1, 469 aa)
- GltD, NADPH-dependent glutamate synthase small chain (COG0493; EC 1.4.1.13): O1V66_RS15105 (WP_045048366.1, 472 aa), O1V66_RS19850 (WP_152623651.1, 677 aa)
Not found in this genome: GltB1 (COG0067), GltB2 (COG0069), GltB3 (COG0070)
